Organism: Pyrolobus fumarii 1A. Proteins placed by automatic annotation (unreviewed entries).

Sub-pathway: sulfite from sulfate
Step 1 of 3: sulfate adenylyltransferase (EC 2.7.7.4). Genes: sat (Pyrfu_0402, G0EG26)
  sulfate + ATP + H(+) = adenosine 5'-phosphosulfate + diphosphate [RHEA:18133]
Step 2 of 3: adenylyl-sulfate kinase (EC 2.7.1.25). Genes: cysC (Pyrfu_0645, G0EHD9)
  adenosine 5'-phosphosulfate + ATP = 3'-phosphoadenylyl sulfate + ADP + H(+) [RHEA:24152]

Pathway: hydrogen sulfide biosynthesis (sulfur metabolism) in Pyrolobus fumarii 1A.
